L-arginine biosynthesis in Phaeovulum veldkampii DSM 11550

Class: Amino-acid biosynthesis. Proteins placed by automatic annotation (unreviewed entries).

Sub-pathway: N(2)-acetyl-L-ornithine from L-glutamate
Step 1 of 4: amino-acid N-acetyltransferase (EC 2.3.1.1); glutamate N-acetyltransferase (EC 2.3.1.35). Genes: argJ (C5F46_06320, A0A2T4JJ99)
  L-glutamate + acetyl-CoA = N-acetyl-L-glutamate + CoA + H(+) [RHEA:24292]
  N(2)-acetyl-L-ornithine + L-glutamate = N-acetyl-L-glutamate + L-ornithine [RHEA:15349]
Step 2 of 4: acetylglutamate kinase (EC 2.7.2.8). Genes: argB (C5F46_07355, A0A2T4JJ08)
  N-acetyl-L-glutamate + ATP = N-acetyl-L-glutamyl 5-phosphate + ADP [RHEA:14629]
Step 3 of 4: N-acetyl-gamma-glutamyl-phosphate reductase (EC 1.2.1.38). Genes: argC (C5F46_01120, A0A2T4JMD9)
  N-acetyl-L-glutamate 5-semialdehyde + phosphate + NADP(+) = N-acetyl-L-glutamyl 5-phosphate + NADPH + H(+) [RHEA:21588]
Step 4 of 4: acetylornithine transaminase (EC 2.6.1.11). Genes: argD (C5F46_03050, A0A2T4JM61)
  N(2)-acetyl-L-ornithine + 2-oxoglutarate = N-acetyl-L-glutamate 5-semialdehyde + L-glutamate [RHEA:18049]

Sub-pathway: carbamoyl phosphate from bicarbonate
Step 1 of 1: carbamoyl-phosphate synthase (glutamine-hydrolyzing) (EC 6.3.5.5). Genes: carA (C5F46_13270, A0A2T4JE83)
  hydrogencarbonate + L-glutamine + 2 ATP + H2O = carbamoyl phosphate + L-glutamate + 2 ADP + phosphate + 2 H(+) [RHEA:18633]
  L-glutamine + H2O = L-glutamate + NH4(+) [RHEA:15889]
Step 1 of 1: carbamoyl-phosphate synthase (glutamine-hydrolyzing) (EC 6.3.5.5); carbamoyl-phosphate synthase (ammonia) (EC 6.3.4.16). Genes: carB (C5F46_11495, A0A2T4JGP6)
  hydrogencarbonate + L-glutamine + 2 ATP + H2O = carbamoyl phosphate + L-glutamate + 2 ADP + phosphate + 2 H(+) [RHEA:18633]
  hydrogencarbonate + NH4(+) + 2 ATP = carbamoyl phosphate + 2 ADP + phosphate + 2 H(+) [RHEA:18029]

Sub-pathway: L-arginine from L-ornithine and carbamoyl phosphate
Step 2 of 3: argininosuccinate synthase (EC 6.3.4.5). Genes: argG (C5F46_03635, A0A2T4JLB1)
  L-citrulline + L-aspartate + ATP = 2-(N(omega)-L-arginino)succinate + AMP + diphosphate + H(+) [RHEA:10932]
Step 3 of 3: argininosuccinate lyase (EC 4.3.2.1). Genes: argH (C5F46_10360, A0A2T4JGY3)
  2-(N(omega)-L-arginino)succinate = fumarate + L-arginine [RHEA:24020]
